L-tryptophan biosynthesis in Brucella oryzae

Class: Amino-acid biosynthesis. Proteins placed by automatic annotation (unreviewed entries).

Sub-pathway: L-tryptophan from chorismate
Step 1 of 5: anthranilate synthase (EC 4.1.3.27). Genes: C3731_12910 (A0A2S7IYW9)
  chorismate + L-glutamine = anthranilate + pyruvate + L-glutamate + H(+) [RHEA:21732]
Step 2 of 5: anthranilate phosphoribosyltransferase (EC 2.4.2.18). Genes: trpD (C3731_14450, A0A2S7IY10)
  N-(5-phospho-beta-D-ribosyl)anthranilate + diphosphate = 5-phospho-alpha-D-ribose 1-diphosphate + anthranilate [RHEA:11768]
Step 3 of 5: phosphoribosylanthranilate isomerase (EC 5.3.1.24). Genes: trpF (C3731_07935, A0A2S7J211)
  N-(5-phospho-beta-D-ribosyl)anthranilate = 1-(2-carboxyphenylamino)-1-deoxy-D-ribulose 5-phosphate [RHEA:21540]
Step 4 of 5: indole-3-glycerol-phosphate synthase (EC 4.1.1.48). Genes: trpC (C3731_14455, A0A2S7IY26)
  1-(2-carboxyphenylamino)-1-deoxy-D-ribulose 5-phosphate + H(+) = (1S,2R)-1-C-(indol-3-yl)glycerol 3-phosphate + CO2 + H2O [RHEA:23476]
Step 5 of 5: tryptophan synthase (EC 4.2.1.20). Genes: trpA (C3731_07920, A0A2S7J1W8), trpB (C3731_07930, A0A2S7J1X3)
  (1S,2R)-1-C-(indol-3-yl)glycerol 3-phosphate + L-serine = D-glyceraldehyde 3-phosphate + L-tryptophan + H2O [RHEA:10532]
